One subsystem of AGORA2 Acaryochloris marina MBIC11017, a genome-scale metabolic model of Acaryochloris marina MBIC11017, version 2.01: 4 reactions and 2 genes.

1. Myo-inositol-1-phosphate isomerase, EC 5.5.1.4
   1D-myo-inositol 1-phosphate(2-) <=> D-Glucose 6-phosphate  (cytosol)
   Genes: Acaryochloris_marina_MBIC11017__.RAST.CDS.133
   MetaNetX MNXR69445

2. Myo-Inositol 1-Phosphatase, EC 3.1.3.25
   H2O + 1D-myo-inositol 1-phosphate(2-) => myo-inositol + phosphate  (cytosol)
   Genes: Acaryochloris_marina_MBIC11017__.RAST.CDS.3991
   Rhea 27673; KEGG R01185; MetaNetX MNXR101570

3. Myo-Inositol 3-Phosphatase, EC 3.1.3.25
   H2O + 1D-myo-inositol 3-phosphate(2-) => myo-inositol + phosphate  (cytosol)
   Genes: Acaryochloris_marina_MBIC11017__.RAST.CDS.3991
   Rhea 30742; KEGG R01187; MetaNetX MNXR101574

4. Myo-Inositol 4-Phosphatase, EC 3.1.3.25
   H2O + 1D-myo-inositol 4-phosphate(2-) => myo-inositol + phosphate  (cytosol)
   Genes: Acaryochloris_marina_MBIC11017__.RAST.CDS.3991
   Rhea 30738; KEGG R01186; MetaNetX MNXR101579

Genes: Acaryochloris_marina_MBIC11017__.RAST.CDS.133, Acaryochloris_marina_MBIC11017__.RAST.CDS.3991

Subsystem: Inositol phosphate metabolism